A KEGG organism pathway
Organism: Castor canadensis (American beaver) (Eukaryotes > Animals > Mammals > Rodents)
Projected from a reference pathway through KEGG orthologs, so not all of it need apply to this organism.

[Reactions]
1D-myo-Inositol 3-phosphate => myo-Inositol. 1D-myo-Inositol 3-phosphate + H2O <=> myo-Inositol + Orthophosphate (R01187, EC 3.1.3.25). Catalysed by myo-inositol-1(or 4)-monophosphatase: Impa1 (109694638), Impa2 (109696087).
myo-Inositol + CDP-diacylglycerol => 1-Phosphatidyl-D-myo-inositol. CDP-diacylglycerol + myo-Inositol <=> CMP + 1-Phosphatidyl-D-myo-inositol (R01802, EC 2.7.8.11). Catalysed by CDP-diacylglycerol--inositol 3-phosphatidyltransferase: Cdipt (109682578).
1-Phosphatidyl-D-myo-inositol => 1,2-Diacyl-sn-glycerol + Inositol 1-phosphate. 1-Phosphatidyl-D-myo-inositol + H2O <=> Inositol 1-phosphate + 1,2-Diacyl-sn-glycerol (R03332, EC 3.1.4.11). Catalysed by phosphatidylinositol phospholipase C, gamma-1: Plcg1 (109683399); phosphatidylinositol phospholipase C, delta: Plcd4 (109678350), Plcd3 (109691551), Plcd1 (109698346); phosphatidylinositol phospholipase C, beta: Plcb3 (109683285), Plcb1 (109684223), Plcb2 (109701244); phosphatidylinositol phospholipase C, gamma-2: Plcg2 (109696649); phosphatidylinositol phospholipase C, epsilon: Plce1 (109681766); phosphatidylinositol phospholipase C, zeta: Plcz1 (109701042).
Inositol 1-phosphate => myo-Inositol. Inositol 1-phosphate + H2O <=> myo-Inositol + Orthophosphate (R01185, EC 3.1.3.25). Catalysed by myo-inositol-1(or 4)-monophosphatase: Impa1, Impa2.
1,2-Diacyl-sn-glycerol => Phosphatidate. ATP + 1,2-Diacyl-sn-glycerol <=> ADP + Phosphatidate (R02240, EC 2.7.1.107). Catalysed by diacylglycerol kinase (ATP): Dgkk (109675375), Dgkb (109676237), Dgkg (109690101), Dgkz (109692006), Dgkq (109693857), Dgkd (109695981), Dgke (109696714), Dgka (109698574), Dgkh (109700345).
Phosphatidate => CDP-diacylglycerol. CTP + Phosphatidate <=> Diphosphate + CDP-diacylglycerol (R01799, EC 2.7.7.41). Catalysed by phosphatidate cytidylyltransferase: Cds1 (109690803), Cds2 (109695680).
1-Phosphatidyl-D-myo-inositol => 1-Phosphatidyl-1D-myo-inositol 4-phosphate. ATP + 1-Phosphatidyl-D-myo-inositol <=> ADP + 1-Phosphatidyl-1D-myo-inositol 4-phosphate (R03361, EC 2.7.1.67). Catalysed by phosphatidylinositol 4-kinase A: Pi4ka (109684374); phosphatidylinositol 4-kinase type 2: Pi4k2b (109682630), Pi4k2a (109695307); phosphatidylinositol 4-kinase B: Pi4kb (109681225).
1-Phosphatidyl-1D-myo-inositol 4-phosphate => 1-Phosphatidyl-D-myo-inositol 4,5-bisphosphate. ATP + 1-Phosphatidyl-1D-myo-inositol 4-phosphate <=> ADP + 1-Phosphatidyl-D-myo-inositol 4,5-bisphosphate (R03469, EC 2.7.1.68). Catalysed by 1-phosphatidylinositol-4-phosphate 5-kinase: Pip5k1a (109681221), Pip5k1c (109697571).
1-Phosphatidyl-D-myo-inositol 4,5-bisphosphate => D-myo-Inositol 1,4,5-trisphosphate + 1,2-Diacyl-sn-glycerol. 1-Phosphatidyl-D-myo-inositol 4,5-bisphosphate + H2O <=> D-myo-Inositol 1,4,5-trisphosphate + 1,2-Diacyl-sn-glycerol (R03435, EC 3.1.4.11). Catalysed by phosphatidylinositol phospholipase C, gamma-1: Plcg1; phosphatidylinositol phospholipase C, delta: Plcd4, Plcd3, Plcd1; phosphatidylinositol phospholipase C, beta: Plcb3, Plcb1, Plcb2; phosphatidylinositol phospholipase C, gamma-2: Plcg2; phosphatidylinositol phospholipase C, epsilon: Plce1; phosphatidylinositol phospholipase C, zeta: Plcz1.
D-myo-Inositol 1,4,5-trisphosphate => 1D-myo-Inositol 1,4-bisphosphate. D-myo-Inositol 1,4,5-trisphosphate + H2O <=> 1D-myo-Inositol 1,4-bisphosphate + Orthophosphate (R03394, EC 3.1.3.56). Catalysed by inositol polyphosphate 5-phosphatase INPP5A: Inpp5a (109698635).
myo-Inositol 4-phosphate => myo-Inositol. myo-Inositol 4-phosphate + H2O <=> myo-Inositol + Orthophosphate (R01186, EC 3.1.3.25). Catalysed by myo-inositol-1(or 4)-monophosphatase: Impa1, Impa2.
D-myo-Inositol 1,4,5-trisphosphate => 1D-myo-Inositol 1,3,4,5-tetrakisphosphate. ATP + D-myo-Inositol 1,4,5-trisphosphate <=> ADP + 1D-myo-Inositol 1,3,4,5-tetrakisphosphate (R03433, EC 2.7.1.127). Catalysed by 1D-myo-inositol-triphosphate 3-kinase: Itpkb (109690751), Itpka (109693130), Itpkc (109697666).
1D-myo-Inositol 1,3,4,5-tetrakisphosphate => 1D-myo-Inositol 1,3,4-trisphosphate. 1D-myo-Inositol 1,3,4,5-tetrakisphosphate + H2O <=> 1D-myo-Inositol 1,3,4-trisphosphate + Orthophosphate (R03430, EC 3.1.3.56). Catalysed by inositol polyphosphate 5-phosphatase INPP5A: Inpp5a.
1D-myo-Inositol 1,3,4-trisphosphate => 1D-myo-Inositol 1,3,4,6-tetrakisphosphate. ATP + 1D-myo-Inositol 1,3,4-trisphosphate <=> ADP + 1D-myo-Inositol 1,3,4,6-tetrakisphosphate (R03429, EC 2.7.1.159). Catalysed by inositol-1,3,4-trisphosphate 5/6-kinase / inositol-tetrakisphosphate 1-kinase: Itpk1 (109693572).
1D-myo-Inositol 1,3,4,6-tetrakisphosphate => 1D-myo-Inositol 1,3,4,5,6-pentakisphosphate. ATP + 1D-myo-Inositol 1,3,4,6-tetrakisphosphate <=> ADP + 1D-myo-Inositol 1,3,4,5,6-pentakisphosphate (R03478, EC 2.7.1.140). Catalysed by inositol-polyphosphate multikinase: Ipmk (109696228).
1D-myo-Inositol 1,3,4,5,6-pentakisphosphate => Phytic acid. Phytic acid + ADP <=> 1D-myo-Inositol 1,3,4,5,6-pentakisphosphate + ATP (R05202, EC 2.7.1.158). Catalysed by inositol-pentakisphosphate 2-kinase: Ippk (109682934).
Phytic acid => 1-Diphosinositol pentakisphosphate. ATP + Phytic acid <=> ADP + 1-Diphosinositol pentakisphosphate (R05799, EC 2.7.4.24). Catalysed by inositol-hexakisphosphate/diphosphoinositol-pentakisphosphate 1-kinase: Ppip5k1 (109681437), 109689128, Ppip5k2 (109689133).
1-Diphosinositol pentakisphosphate => 1D-myo-Inositol 1,5-bis(diphosphate) 2,3,4,6-tetrakisphosphate. ATP + 1-Diphosinositol pentakisphosphate <=> ADP + 1D-myo-Inositol 1,5-bis(diphosphate) 2,3,4,6-tetrakisphosphate (R10548, EC 2.7.4.21). Catalysed by inositol-hexakisphosphate 5-kinase: Ip6k3 (109686689), Ip6k2 (109691990), Ip6k1 (109692699).
Phytic acid => 5-PP-InsP5. ATP + Phytic acid <=> ADP + 5-PP-InsP5 (R09087, EC 2.7.4.21). Catalysed by inositol-hexakisphosphate 5-kinase: Ip6k3, Ip6k2, Ip6k1.
5-PP-InsP5 => 1D-myo-Inositol 1,5-bis(diphosphate) 2,3,4,6-tetrakisphosphate. ATP + 5-PP-InsP5 <=> ADP + 1D-myo-Inositol 1,5-bis(diphosphate) 2,3,4,6-tetrakisphosphate (R08964, EC 2.7.4.24). Catalysed by inositol-hexakisphosphate/diphosphoinositol-pentakisphosphate 1-kinase: Ppip5k1, 109689128, Ppip5k2.
1D-myo-Inositol 1,3,4-trisphosphate => D-myo-Inositol 1,3-bisphosphate. 1D-myo-Inositol 1,3,4-trisphosphate + H2O <=> D-myo-Inositol 1,3-bisphosphate + Orthophosphate (R10950, EC 3.1.3.66). Catalysed by inositol polyphosphate-4-phosphatase: Inpp4b (109687366), Inpp4a (109694386).
D-myo-Inositol 1,3-bisphosphate => Inositol 1-phosphate. D-myo-Inositol 1,3-bisphosphate + H2O <=> Inositol 1-phosphate + Orthophosphate (R03330, EC 3.1.3.64). Catalysed by myotubularin: Mtm1 (109700327).
1D-myo-Inositol 1,3,4,5-tetrakisphosphate => 1D-myo-Inositol 1,3,4,5,6-pentakisphosphate. ATP + 1D-myo-Inositol 1,3,4,5-tetrakisphosphate <=> ADP + 1D-myo-Inositol 1,3,4,5,6-pentakisphosphate (R10953, EC 2.7.1.151). Catalysed by inositol-polyphosphate multikinase: Ipmk.
D-myo-Inositol 1,4,5-trisphosphate => 1D-myo-Inositol 1,4,5,6-tetrakisphosphate. ATP + D-myo-Inositol 1,4,5-trisphosphate <=> ADP + 1D-myo-Inositol 1,4,5,6-tetrakisphosphate (R05800, EC 2.7.1.151). Catalysed by inositol-polyphosphate multikinase: Ipmk.
1D-myo-Inositol 1,4,5,6-tetrakisphosphate => 1D-myo-Inositol 1,3,4,5,6-pentakisphosphate. ATP + 1D-myo-Inositol 1,4,5,6-tetrakisphosphate <=> ADP + 1D-myo-Inositol 1,3,4,5,6-pentakisphosphate (R05801, EC 2.7.1.151). Catalysed by inositol-polyphosphate multikinase: Ipmk.
1-Phosphatidyl-D-myo-inositol 4,5-bisphosphate => 1-Phosphatidyl-1D-myo-inositol 4-phosphate. 1-Phosphatidyl-D-myo-inositol 4,5-bisphosphate + H2O <=> 1-Phosphatidyl-1D-myo-inositol 4-phosphate + Orthophosphate (R04404, EC 3.1.3.36). Catalysed by inositol polyphosphate 5-phosphatase INPP5B/F: Ocrl (109689948), Inpp5b (109692797); inositol polyphosphate 5-phosphatase INPP5E: Inpp5e (109697436); synaptojanin: Synj2 (109681906), Synj1 (109687710).
1-Phosphatidyl-1D-myo-inositol 4-phosphate => 1-Phosphatidyl-1D-myo-inositol 3,4-bisphosphate. ATP + 1-Phosphatidyl-1D-myo-inositol 4-phosphate <=> ADP + 1-Phosphatidyl-1D-myo-inositol 3,4-bisphosphate (R05795, EC 2.7.1.154). Catalysed by phosphatidylinositol-4-phosphate 3-kinase: Pik3c2b (109690585), Pik3c2a (109695658), Pik3c2g (109701040); phosphoinositide-3-kinase regulatory subunit alpha/beta/delta: Pik3r3 (109682432), 109682554, Pik3r1 (109694666).
1-Phosphatidyl-1D-myo-inositol 3,4-bisphosphate => 1-Phosphatidyl-1D-myo-inositol 3-phosphate. D-myo-Inositol 3,4-bisphosphate + H2O <=> 1D-myo-Inositol 3-phosphate + Orthophosphate (R04372, EC 3.1.3.66). Catalysed by inositol polyphosphate-4-phosphatase: Inpp4b, Inpp4a.
1-Phosphatidyl-1D-myo-inositol 3-phosphate => 1-Phosphatidyl-D-myo-inositol. 1-Phosphatidyl-1D-myo-inositol 3-phosphate + H2O <=> 1-Phosphatidyl-D-myo-inositol + Orthophosphate (R03363, EC 3.1.3.64, 3.1.3.67). Catalysed by myotubularin: Mtm1; phosphatidylinositol-3,4,5-trisphosphate 3-phosphatase and dual-specificity protein phosphatase PTEN: Pten (109689440), 109689441.
1-Phosphatidyl-D-myo-inositol => 1-Phosphatidyl-1D-myo-inositol 3-phosphate. ATP + 1-Phosphatidyl-D-myo-inositol <=> ADP + 1-Phosphatidyl-1D-myo-inositol 3-phosphate (R03362, EC 2.7.1.137, 2.7.1.154). Catalysed by phosphatidylinositol 3-kinase: Pik3c3 (109701401); phosphatidylinositol-4-phosphate 3-kinase: Pik3c2b, Pik3c2a, Pik3c2g; phosphoinositide-3-kinase regulatory subunit alpha/beta/delta: Pik3r3, 109682554, Pik3r1.
1-Phosphatidyl-1D-myo-inositol 3-phosphate => 1-Phosphatidyl-1D-myo-inositol 3,5-bisphosphate. ATP + 1-Phosphatidyl-1D-myo-inositol 3-phosphate <=> ADP + 1-Phosphatidyl-1D-myo-inositol 3,5-bisphosphate (R05802, EC 2.7.1.150). Catalysed by 1-phosphatidylinositol-3-phosphate 5-kinase: Pikfyve (109675421).
1-Phosphatidyl-1D-myo-inositol 3,5-bisphosphate => 1-Phosphatidyl-1D-myo-inositol 5-phosphate. 1-Phosphatidyl-1D-myo-inositol 3,5-bisphosphate + H2O <=> 1-Phosphatidyl-1D-myo-inositol 5-phosphate + Orthophosphate (R10928, EC 3.1.3.95). Catalysed by myotubularin: Mtm1; myotubularin-related protein 1/2: Mtmr1 (109688151), Mtmr1 (109688153), Mtmr2 (109699464); myotubularin-related protein 3/4: Mtmr4 (109696559), Mtmr3 (109697277); myotubularin-related protein 6/7/8: Mtmr8 (109675599), Mtmr6 (109695560), Mtmr7 (109698044); myotubularin-related protein 14: Mtmr14 (109686991).
1-Phosphatidyl-1D-myo-inositol 5-phosphate => 1-Phosphatidyl-D-myo-inositol 4,5-bisphosphate. ATP + 1-Phosphatidyl-1D-myo-inositol 5-phosphate <=> ADP + 1-Phosphatidyl-D-myo-inositol 4,5-bisphosphate (R05803, EC 2.7.1.149). Catalysed by 1-phosphatidylinositol-5-phosphate 4-kinase: Pip4k2c (109686138), Pip4k2a (109688872), Pip4k2b (109691962).
1-Phosphatidyl-D-myo-inositol 4,5-bisphosphate => Phosphatidylinositol-3,4,5-trisphosphate. ATP + 1-Phosphatidyl-D-myo-inositol 4,5-bisphosphate <=> ADP + Phosphatidylinositol-3,4,5-trisphosphate (R04545, EC 2.7.1.153). Catalysed by phosphatidylinositol-4,5-bisphosphate 3-kinase catalytic subunit alpha/beta/delta: Pik3cd (109681900), Pik3ca (109689664); phosphoinositide-3-kinase regulatory subunit alpha/beta/delta: Pik3r3, 109682554, Pik3r1.
Phosphatidylinositol-3,4,5-trisphosphate => 1-Phosphatidyl-D-myo-inositol 4,5-bisphosphate. Phosphatidylinositol-3,4,5-trisphosphate + H2O <=> 1-Phosphatidyl-D-myo-inositol 4,5-bisphosphate + Orthophosphate (R04513, EC 3.1.3.67). Catalysed by phosphatidylinositol-3,4,5-trisphosphate 3-phosphatase and dual-specificity protein phosphatase PTEN: Pten, 109689441.
1-Phosphatidyl-D-myo-inositol 4,5-bisphosphate => 1-Phosphatidyl-1D-myo-inositol 5-phosphate. 1-Phosphatidyl-D-myo-inositol 4,5-bisphosphate + H2O <=> 1-Phosphatidyl-1D-myo-inositol 5-phosphate + Orthophosphate (R08981, EC 3.1.3.78). Catalysed by phosphatidylinositol-4,5-bisphosphate 4-phosphatase: Pip4p2 (109690515), Pip4p1 (109692126).
Phosphatidylinositol-3,4,5-trisphosphate => 1-Phosphatidyl-1D-myo-inositol 3,4-bisphosphate. Phosphatidylinositol-3,4,5-trisphosphate + H2O <=> 1-Phosphatidyl-1D-myo-inositol 3,4-bisphosphate + Orthophosphate (R09827, EC 3.1.3.36, 3.1.3.86). Catalysed by inositol polyphosphate 5-phosphatase INPP5B/F: Ocrl, Inpp5b; phosphatidylinositol-3,4,5-trisphosphate 5-phosphatase 1: Inpp5d (109695964); phosphatidylinositol-3,4,5-trisphosphate 5-phosphatase 2: Inppl1 (109693012); inositol polyphosphate 5-phosphatase INPP5E: Inpp5e; synaptojanin: Synj2, Synj1.
1-Phosphatidyl-1D-myo-inositol 3,4-bisphosphate => 1-Phosphatidyl-1D-myo-inositol 4-phosphate. 1-Phosphatidyl-1D-myo-inositol 3,4-bisphosphate + H2O <=> 1-Phosphatidyl-1D-myo-inositol 4-phosphate + Orthophosphate (R06875, EC 3.1.3.64). Catalysed by myotubularin: Mtm1.
1-Phosphatidyl-1D-myo-inositol 4-phosphate => 1,2-Diacyl-sn-glycerol + 1D-myo-Inositol 1,4-bisphosphate. 1-Phosphatidyl-1D-myo-inositol 4-phosphate + H2O <=> 1D-myo-Inositol 1,4-bisphosphate + 1,2-Diacyl-sn-glycerol (R10952, EC 3.1.4.11). Catalysed by phosphatidylinositol phospholipase C, gamma-1: Plcg1; phosphatidylinositol phospholipase C, delta: Plcd4, Plcd3, Plcd1; phosphatidylinositol phospholipase C, beta: Plcb3, Plcb1, Plcb2; phosphatidylinositol phospholipase C, gamma-2: Plcg2; phosphatidylinositol phospholipase C, epsilon: Plce1; phosphatidylinositol phospholipase C, zeta: Plcz1.
1-Phosphatidyl-1D-myo-inositol 4-phosphate => 1-Phosphatidyl-D-myo-inositol. 1-Phosphatidyl-1D-myo-inositol 4-phosphate + H2O <=> 1-Phosphatidyl-D-myo-inositol + Orthophosphate (R11680, EC 3.1.3.-). Catalysed by phosphatidylinositol 4-phosphatase: Sacm1l (109676895), 109695886; phosphatidylinositol 4-phosphatase: Inpp5f (109690479).
1-Phosphatidyl-D-myo-inositol => 1-Phosphatidyl-1D-myo-inositol 5-phosphate. ATP + 1-Phosphatidyl-D-myo-inositol <=> ADP + 1-Phosphatidyl-1D-myo-inositol 5-phosphate (R10951, EC 2.7.1.150). Catalysed by 1-phosphatidylinositol-3-phosphate 5-kinase: Pikfyve.

[Other genes on the map]
109674302: calmodulin-alpha-like [K02183]
109674958: serine/threonine-protein phosphatase with EF-hands 1-like [K02183]
109680203: calmodulin-alpha-like [K02183]
Calml4 (109688234): calmodulin-like protein 4 [K02183]
Calm3 (109691221): calmodulin [K02183]
Calml6 (109691449): LOW QUALITY PROTEIN: calmodulin-like protein 6 [K02183]
109691756: calmodulin-alpha-like [K02183]
Calm2 (109696281): calmodulin [K02183]
Calm1 (109699140): calmodulin [K02183]
Calml5 (109700840): calmodulin-like protein 5 [K02183]
Calml3 (109700844): calmodulin-like protein 3 [K02183]
109700908: calmodulin [K02183]
Prkca (109687351): protein kinase C alpha type isoform X1 [K02677; EC 2.7.11.13]
Itpr1 (109699340): inositol 1,4,5-trisphosphate receptor type 1 isoform X1 [K04958]
109674831: inositol 1,4,5-trisphosphate receptor type 2 [K04959]
Itpr2 (109687056): LOW QUALITY PROTEIN: inositol 1,4,5-trisphosphate receptor type 2-like [K04959]
Itpr3 (109686691): LOW QUALITY PROTEIN: inositol 1,4,5-trisphosphate receptor type 3 [K04960]
Bpnt2 (109699899): inositol monophosphatase 3 [K15759; EC 3.1.3.7]
Prkcb (109683738): protein kinase C beta type [K19662; EC 2.7.11.13]
Prkcg (109693140): protein kinase C gamma type isoform X1 [K19663; EC 2.7.11.13]

Name of this pathway: Phosphatidylinositol signaling system - Castor canadensis (American beaver)
KEGG pathway ccan04070
Class: Environmental Information Processing > Signal transduction
